One subsystem of EMBL GEMs Thiothrix disciformis DSM 14473, a genome-scale metabolic model of Thiothrix disciformis DSM 14473: 27 reactions and 24 genes.
The model file names no subsystems; reactions are grouped by the subsystem or pathway that their identifiers have in BiGG, VMH, KEGG or MetaCyc, so a group may be only a fragment of its pathway.

1. D-alanine-D-alanine dipeptidase, EC 3.4.13.22
   D-Alanyl-D-alanine + H2O -> 2 D-Alanine  (cytosol)
   Genes: WP_020394768.1

2. Murein D,D-endopeptidase (murein5px4p) (periplasm)
   H2O + Two disacharide linked murein units, pentapeptide crosslinked tetrapeptide (A2pm->D-ala) (middle of chain) -> Two linked disacharide pentapeptide and tetrapeptide murein units (uncrosslinked, middle of chain)  (periplasm)
   Genes: WP_020394133.1

3. Murein D,D-endopeptidase (murein4px4px4p) (periplasm)
   H2O + Three disacharide linked murein units (tetrapeptide crosslinked tetrapeptide (A2pm->D-ala) & tetrapeptide corsslinked tetrapeptide (A2pm->D-ala)) (middle of chain) -> Three disacharide linked murein units (tetrapeptide crosslinked tetrapeptide (A2pm->D-ala), one uncrosslinked tetrapaptide) (middle of chain)  (periplasm)
   Genes: WP_020394133.1

4. Murein lytic transglycosylase (murein4px4p4p) (periplasm)
   Three disacharide linked murein units (tetrapeptide crosslinked tetrapeptide (A2pm->D-ala), one uncrosslinked tetrapaptide) (middle of chain) -> N-Acetyl-D-glucosamine(anhydrous)N-Acetylmuramyl-tetrapeptide + Two disacharide linked murein units, tetrapeptide corsslinked tetrapeptide (A2pm->D-ala) (middle of chain)  (periplasm)
   Genes: WP_020393603.1 or WP_020395075.1 or WP_020396710.1 or WP_026154784.1 or WP_083900640.1 or WP_083900681.1

5. N-Acetyl-D-glucosamine(anhydrous)N-Acetylmuramyl-tetrapeptide amidase (periplasm)
   N-Acetyl-D-glucosamine(anhydrous)N-Acetylmuramyl-tetrapeptide + H2O -> L-alanine-D-glutamate-meso-2,6-diaminoheptanedioate-D-alanine + N-Acetyl-D-glucosamine(anhydrous)N-Acetylmuramic acid  (periplasm)
   Genes: WP_020394829.1

6. GlcNAc-anhMurNAc transport in via proton symport (periplasm)
   N-Acetyl-D-glucosamine(anhydrous)N-Acetylmuramic acid [periplasm] + H+ [periplasm] -> N-Acetyl-D-glucosamine(anhydrous)N-Acetylmuramic acid [cytosol] + H+ [cytosol]
   Genes: WP_020396585.1

7. N-Acetyl-D-glucosamine(anhydrous)N-Acetylmuramyl beta -1,4-N-acetylglucosaminidase
   N-Acetyl-D-glucosamine(anhydrous)N-Acetylmuramic acid + H2O -> N-Acetyl-D-glucosamine + 1,6-anhydrous-N-Acetylmuramate  (cytosol)
   Genes: WP_020394821.1 or WP_020395867.1

8. N-acetylglucosamine kinase, EC 2.7.1.59
   N-Acetyl-D-glucosamine + ATP -> N-Acetyl-D-glucosamine 6-phosphate + ADP + H+  (cytosol)
   Genes: WP_020394968.1

9. 1,6-anhydrous-N-Acetylmuramate kinase
   1,6-anhydrous-N-Acetylmuramate + ATP + H2O -> N-acetylmuramate 6-phosphate + ADP + H+  (cytosol)

10. GlcNAc-anhMurNAc tetrapeptide transport in via proton symport (periplasm)
   N-Acetyl-D-glucosamine(anhydrous)N-Acetylmuramyl-tetrapeptide [periplasm] + H+ [periplasm] -> N-Acetyl-D-glucosamine(anhydrous)N-Acetylmuramyl-tetrapeptide [cytosol] + H+ [cytosol]
   Genes: WP_020396585.1

11. N-Acetyl-D-glucosamine(anhydrous)N-Acetylmuramyl-tetrapeptide amidase
   N-Acetyl-D-glucosamine(anhydrous)N-Acetylmuramyl-tetrapeptide + H2O -> L-alanine-D-glutamate-meso-2,6-diaminoheptanedioate-D-alanine + N-Acetyl-D-glucosamine(anhydrous)N-Acetylmuramic acid  (cytosol)
   Genes: WP_020396591.1

12. UDP-N-acetylmuramate:L-alanyl-gamma-D-glutamyl-meso-diaminopimelate-D-alanine ligase
   L-alanine-D-glutamate-meso-2,6-diaminoheptanedioate-D-alanine + ATP + UDP-N-acetylmuramate -> ADP + H+ + Phosphate + UDP-N-acetylmuramoyl-L-alanyl-D-gamma-glutamyl-meso-2,6-diaminopimelate-D-alanine  (cytosol)
   Genes: WP_020394236.1

13. UDP-N-acetylmuramoyl-L-alanyl-D-gamma-glutamyl-meso-2,6-diaminopimelate-D-alanine L,D-carboxypeptidase
   H2O + UDP-N-acetylmuramoyl-L-alanyl-D-gamma-glutamyl-meso-2,6-diaminopimelate-D-alanine -> D-Alanine + UDP-N-acetylmuramoyl-L-alanyl-D-gamma-glutamyl-meso-2,6-diaminopimelate  (cytosol)

14. N-Acetyl-D-glucosamine(anhydrous)N-Acetylmuramyl-tetrapeptide beta -1,4-N-acetylglucosaminidase
   N-Acetyl-D-glucosamine(anhydrous)N-Acetylmuramyl-tetrapeptide + H2O -> N-Acetyl-D-glucosamine + 1,6-anhydrous-N-Acetylmuramyl-tetrapeptide  (cytosol)
   Genes: WP_020394821.1 or WP_020395867.1

15. Anhydrous-N-Acetylmuramyl-tetrapeptide amidase
   1,6-anhydrous-N-Acetylmuramyl-tetrapeptide + H2O -> L-alanine-D-glutamate-meso-2,6-diaminoheptanedioate-D-alanine + 1,6-anhydrous-N-Acetylmuramate  (cytosol)
   Genes: WP_020396591.1

16. Murein D,D-endopeptidase (murein4px4p) (periplasm)
   H2O + Two disacharide linked murein units, tetrapeptide corsslinked tetrapeptide (A2pm->D-ala) (middle of chain) -> Two linked disacharide tetrapeptide murein units (uncrosslinked, middle of chain)  (periplasm)
   Genes: WP_020394133.1

17. Murein lytic transglycosylase (murein4p4p) (periplasm)
   Two linked disacharide tetrapeptide murein units (uncrosslinked, middle of chain) -> 2 N-Acetyl-D-glucosamine(anhydrous)N-Acetylmuramyl-tetrapeptide  (periplasm)
   Genes: WP_020393603.1 or WP_020395075.1 or WP_020396710.1 or WP_026154784.1 or WP_083900640.1 or WP_083900681.1

18. Murein L,D-endopeptidase (murein3px3p) (periplasm)
   H2O + Two disacharide linked murein units, tripeptide crosslinked tripeptide (A2pm->A2pm) (middle of chain) -> Two linked disacharide tripeptide murein units (uncrosslinked, middle of chain)  (periplasm)
   Genes: WP_020393580.1 or WP_020393637.1 or WP_020393941.1 or WP_020395025.1 or WP_020396083.1 or WP_020396084.1 or WP_020396856.1 or WP_020396877.1 or WP_026154717.1

19. Murein lytic transglycosylase (murein3p3p) (periplasm)
   Two linked disacharide tripeptide murein units (uncrosslinked, middle of chain) -> 2 N-Acetyl-D-glucosamine(anhydrous)N-Acetylmuramyl-tripeptide  (periplasm)
   Genes: WP_020393603.1 or WP_020395075.1 or WP_020396710.1 or WP_026154784.1 or WP_083900640.1 or WP_083900681.1

20. N-Acetyl-D-glucosamine(anhydrous)N-Acetylmuramyl-tripeptide amidase (periplasm)
   N-Acetyl-D-glucosamine(anhydrous)N-Acetylmuramyl-tripeptide + H2O -> L-alanine-D-glutamate-meso-2,6-diaminoheptanedioate + N-Acetyl-D-glucosamine(anhydrous)N-Acetylmuramic acid  (periplasm)
   Genes: WP_020394829.1

21. GlcNAc-anhMurNAc tripeptide transport in via proton symport (periplasm)
   N-Acetyl-D-glucosamine(anhydrous)N-Acetylmuramyl-tripeptide [periplasm] + H+ [periplasm] -> N-Acetyl-D-glucosamine(anhydrous)N-Acetylmuramyl-tripeptide [cytosol] + H+ [cytosol]
   Genes: WP_020396585.1

22. N-Acetyl-D-glucosamine(anhydrous)N-Acetylmuramyl-tripeptide amidase
   N-Acetyl-D-glucosamine(anhydrous)N-Acetylmuramyl-tripeptide + H2O -> L-alanine-D-glutamate-meso-2,6-diaminoheptanedioate + N-Acetyl-D-glucosamine(anhydrous)N-Acetylmuramic acid  (cytosol)
   Genes: WP_020396591.1

23. UDP-N-acetylmuramate:L-alanyl-gamma-D-glutamyl-meso-diaminopimelate ligase
   L-alanine-D-glutamate-meso-2,6-diaminoheptanedioate + ATP + UDP-N-acetylmuramate -> ADP + H+ + Phosphate + UDP-N-acetylmuramoyl-L-alanyl-D-gamma-glutamyl-meso-2,6-diaminopimelate  (cytosol)
   Genes: WP_020394236.1

24. N-Acetyl-D-glucosamine(anhydrous)N-Acetylmuramyl-tripeptide beta -1,4-N-acetylglucosaminidase
   N-Acetyl-D-glucosamine(anhydrous)N-Acetylmuramyl-tripeptide + H2O -> N-Acetyl-D-glucosamine + 1,6-anhydrous-N-Acetylmuramyl-tripeptide  (cytosol)
   Genes: WP_020394821.1 or WP_020395867.1

25. Anhydrous-N-Acetylmuramyl-tripeptide amidase
   1,6-anhydrous-N-Acetylmuramyl-tripeptide + H2O -> L-alanine-D-glutamate-meso-2,6-diaminoheptanedioate + 1,6-anhydrous-N-Acetylmuramate  (cytosol)
   Genes: WP_020396591.1

26. Murein L,D-endopeptidase (murein5px3p) (periplasm)
   H2O + Two disacharide linked murein units, pentapeptide corsslinked tripeptide (A2pm->A2pm) (middle of chain) -> Two linked disacharide pentapeptide and tripeptide murein units (uncrosslinked, middle of chain)  (periplasm)
   Genes: WP_020393580.1 or WP_020393637.1 or WP_020393941.1 or WP_020395025.1 or WP_020396083.1 or WP_020396084.1 or WP_020396856.1 or WP_020396877.1 or WP_026154717.1

27. Murein lytic transglycosylase (murein4p3p) (periplasm)
   Two linked disacharide tetrapeptide and tripeptide murein units (uncrosslinked, middle of chain) -> N-Acetyl-D-glucosamine(anhydrous)N-Acetylmuramyl-tripeptide + N-Acetyl-D-glucosamine(anhydrous)N-Acetylmuramyl-tetrapeptide  (periplasm)
   Genes: WP_020393603.1 or WP_020395075.1 or WP_020396710.1 or WP_026154784.1 or WP_083900640.1 or WP_083900681.1

Subsystem: Murein Recycling